# Polyketide sugar unit biosynthesis - Leptospirillum ferrooxidans
KEGG pathway lfc00523
Organism: Leptospirillum ferrooxidans (Prokaryotes > Bacteria > Nitrospirota > Leptospirillum)
Derived from the reference map by orthology, which does not show that the pathway is active here.
Class: Metabolism > Metabolism of terpenoids and polyketides

dTDP-L-Rha biosynthesis, Glc-1P => dTDP-L-Rha (module M00793, complete in this genome):
1. D-Glucose 1-phosphate => dTDP-glucose. dTTP + D-Glucose 1-phosphate <=> Diphosphate + dTDP-glucose (R02328, EC 2.7.7.24). Catalysed by glucose-1-phosphate thymidylyltransferase: LFE_0803.
2. dTDP-glucose => dTDP-4-oxo-6-deoxy-D-glucose. dTDP-glucose <=> dTDP-4-oxo-6-deoxy-D-glucose + H2O (R06513, EC 4.2.1.46). Catalysed by dTDP-glucose 4,6-dehydratase: LFE_0802.
3. dTDP-4-oxo-6-deoxy-D-glucose <=> dTDP-4-dehydro-beta-L-rhamnose (R06514, EC 5.1.3.13). Catalysed by dTDP-4-dehydrorhamnose 3,5-epimerase: LFE_0804, LFE_1343, LFE_1345.
4. dTDP-4-dehydro-beta-L-rhamnose => dTDP-L-rhamnose. dTDP-L-rhamnose + NADP+ <=> dTDP-4-dehydro-beta-L-rhamnose + NADPH + H+ (R02777, EC 1.1.1.133). Catalysed by dTDP-4-dehydrorhamnose reductase: LFE_0913, LFE_1342.

Compounds on the reference map, across all species:
D-Glucose 1-phosphate; dTDP-4-dehydro-beta-L-rhamnose; dTDP-glucose; dTDP-6-deoxy-beta-L-talose; dTDP-L-rhamnose; dTDP-4-amino-4,6-dideoxy-D-glucose; dTDP-D-glucuronate; dTDP-3,4-dioxo-2,6-dideoxy-D-glucose; dTDP-D-fucose; dTDP-4-dimethylamino-4,6-dideoxy-5-C-methyl-D-allose; dTDP-4-oxo-5-C-methyl-L-rhamnose; dTDP-4-amino-4,6-dideoxy-5-C-methyl-D-allose; dTDP-4-oxo-6-deoxy-D-glucose; dTDP-3-oxo-6-deoxy-D-glucose; dTDP-3-oxo-4,6-dideoxy-D-glucose; dTDP-3-amino-3,4,6-trideoxy-D-glucose; dTDP-D-desosamine; dTDP-6-deoxy-D-allose; dTDP-3-methyl-4-oxo-2,6-dideoxy-L-allose; dTDP-L-mycarose; Maltol; dTDP-L-megosamine; dTDP-L-olivose; dTDP-L-oleandrose; dTDP-4-oxo-2,6-dideoxy-D-glucose; dTDP-3-amino-3,6-dideoxy-D-glucose; dTDP-4-oxo-6-deoxy-D-allose; dTDP-4-oxo-2,6-dideoxy-L-mannose; dTDP-4-oxo-2,6-dideoxy-D-allose; dTDP-D-mycaminose; dTDP-3-amino-2,3,6-trideoxy-4-keto-D-glucose; dTDP-5-dimethyl-L-lyxose; dTDP-3-oxo-2,6-dideoxy-D-glucose; dTDP-2,6-dideoxy-D-kanosamine; dTDP-D-angolosamine; dTDP-4-oxo-2,3,6-trideoxy-D-glucose; dTDP-4-amino-2,3,4,6-tetradeoxy-D-glucose; dTDP-D-forosamine; dTDP-3-methyl-4-oxo-2,6-dideoxy-D-glucose; dTDP-3-amino-3,6-dideoxy-alpha-D-galactopyranose; dTDP-3-dimethylamino-3,6-dideoxy-alpha-D-galactopyranose; dTDP-3-dehydro-6-deoxy-alpha-D-galactopyranose; dTDP-3-acetamido-3,6-dideoxy-alpha-D-galactopyranose; dTDP-alpha-D-fucofuranose; dTDP-3-O-methyl-4-oxo-2,6-dideoxy-L-mannose; dTDP-3-N,N-dimethylamino-2,3,6-trideoxy-4-keto-D-glucose; dTDP-3-N,N-dimethylamino-4-oxo-2,3,6-trideoxy-L-allose; dTDP-4-hydroxyamino-4,6-dideoxy-alpha-D-glucose; dTDP-4-deoxy-4-thio-alpha-D-digitoxose; dTDP-3-O-methyl-beta-L-rhamnose; dTDP-4-oxo-alpha-D-xylose; dTDP-4-oxo-2-deoxy-alpha-D-pentos-2-ene; dTDP-4-oxo-2-deoxy-beta-L-xylose; dTDP-4-amino-2,4-dideoxy-beta-L-xylose; dTDP-4-methylamino-2,4-dideoxy-beta-L-xylose; dTDP-4-ethylamino-3-O-methyl-2,4-dideoxy-L-threo-pentopyranose; dTDP-3-methyl-4-oxo-alpha-D-ribopyranose; dTDP-madurosamine

Modules complete in this genome:
- dTDP-L-Rha biosynthesis, Glc-1P => dTDP-L-Rha (M00793)

Related pathways:
- Novobiocin biosynthesis; Amino sugar and nucleotide sugar metabolism; Streptomycin biosynthesis
